Organism: Hoyosella altamirensis. Proteins placed by automatic annotation (unreviewed entries).

Member: phosphoenolpyruvate guanylyltransferase (EC 2.7.7.105). Genes: fbiD (FHU29_000671, A0A839RIM4)
  phosphoenolpyruvate + GTP + H(+) = enolpyruvoyl-2-diphospho-5'-guanosine + diphosphate [RHEA:30519]

Pathway: coenzyme F420 biosynthesis (cofactor biosynthesis) in Hoyosella altamirensis.
